Cell cycle organisation > mitosis and meiosis > chromosome segregation > prospindle assembly factor (TPX2)
Aquilegia oxysepala, MapMan bin assignment (PLAZA 5.0)

Identifier: 13.3.2.1
Parent bin: Cell cycle organisation > mitosis and meiosis > chromosome segregation

Genes assigned to this bin (2):
- Aqoxy6G01504
- Aqoxy1G02346
